UDP-alpha-D-glucuronate biosynthesis in Zonotrichia albicollis

Class: Nucleotide-sugar biosynthesis. Proteins placed by automatic annotation (unreviewed entries).

Sub-pathway: UDP-alpha-D-glucuronate from UDP-alpha-D-glucose
Step 1 of 1: UDP-glucose 6-dehydrogenase (EC 1.1.1.22). Genes: UGDH (A0A8D2NER7)
  UDP-alpha-D-glucose + 2 NAD(+) + H2O = UDP-alpha-D-glucuronate + 2 NADH + 3 H(+) [RHEA:23596]
